Pathway: Purine metabolism - Paraglaciecola mesophila
KEGG pathway pmes00230
Organism: Paraglaciecola mesophila (Prokaryotes > Bacteria > other Gammaproteobacteria > Paraglaciecola)
Genes are placed on KEGG's reference pathway by orthology. The organism may not use every step.
Class: Metabolism > Nucleotide metabolism

De novo purine biosynthesis, PRPP + glutamine => IMP (module M00048, complete in this genome)
Step 1: 5-Phospho-alpha-D-ribose 1-diphosphate + L-Glutamine => 5-Phosphoribosylamine. 5-Phosphoribosylamine + Diphosphate + L-Glutamate <=> L-Glutamine + 5-Phospho-alpha-D-ribose 1-diphosphate + H2O (R01072, EC 2.4.2.14). Catalysed by amidophosphoribosyltransferase: FX988_01022.
Step 2: 5-Phosphoribosylamine => 5'-Phosphoribosylglycinamide. ATP + 5-Phosphoribosylamine + Glycine <=> ADP + Orthophosphate + 5'-Phosphoribosylglycinamide (R04144, EC 6.3.4.13). Catalysed by phosphoribosylamine---glycine ligase: FX988_02441.
Step 3: 5'-Phosphoribosylglycinamide => 5'-Phosphoribosyl-N-formylglycinamide. 10-Formyltetrahydrofolate + 5'-Phosphoribosylglycinamide <=> Tetrahydrofolate + 5'-Phosphoribosyl-N-formylglycinamide (R04325, EC 2.1.2.2). Catalysed by phosphoribosylglycinamide formyltransferase 1: FX988_00845.
Step 4: 5'-Phosphoribosyl-N-formylglycinamide => 2-(Formamido)-N1-(5'-phosphoribosyl)acetamidine. ATP + 5'-Phosphoribosyl-N-formylglycinamide + L-Glutamine + H2O <=> ADP + Orthophosphate + 2-(Formamido)-N1-(5'-phosphoribosyl)acetamidine + L-Glutamate (R04463, EC 6.3.5.3). Catalysed by phosphoribosylformylglycinamidine synthase: FX988_03800.
Step 5: 2-(Formamido)-N1-(5'-phosphoribosyl)acetamidine => Aminoimidazole ribotide. ATP + 2-(Formamido)-N1-(5'-phosphoribosyl)acetamidine <=> ADP + Orthophosphate + Aminoimidazole ribotide (R04208, EC 6.3.3.1). Catalysed by phosphoribosylformylglycinamidine cyclo-ligase: FX988_00844.
Step 6: Aminoimidazole ribotide => 5-Carboxyamino-1-(5-phospho-D-ribosyl)imidazole. ATP + Aminoimidazole ribotide + HCO3- <=> ADP + Orthophosphate + 5-Carboxyamino-1-(5-phospho-D-ribosyl)imidazole (R07404, EC 6.3.4.18). Catalysed by 5-(carboxyamino)imidazole ribonucleotide synthase: FX988_02821.
Step 7: 5-Carboxyamino-1-(5-phospho-D-ribosyl)imidazole <=> 1-(5-Phospho-D-ribosyl)-5-amino-4-imidazolecarboxylate (R07405, EC 5.4.99.18). Catalysed by 5-(carboxyamino)imidazole ribonucleotide mutase: FX988_02822.
Step 8: 1-(5-Phospho-D-ribosyl)-5-amino-4-imidazolecarboxylate <=> 1-(5'-Phosphoribosyl)-5-amino-4-(N-succinocarboxamide)-imidazole. ATP + 1-(5-Phospho-D-ribosyl)-5-amino-4-imidazolecarboxylate + L-Aspartate <=> ADP + Orthophosphate + 1-(5'-Phosphoribosyl)-5-amino-4-(N-succinocarboxamide)-imidazole (R04591, EC 6.3.2.6). Catalysed by phosphoribosylaminoimidazole-succinocarboxamide synthase: FX988_00831.
Step 9: 1-(5'-Phosphoribosyl)-5-amino-4-(N-succinocarboxamide)-imidazole <=> 1-(5'-Phosphoribosyl)-5-amino-4-imidazolecarboxamide. 1-(5'-Phosphoribosyl)-5-amino-4-(N-succinocarboxamide)-imidazole <=> Fumarate + 1-(5'-Phosphoribosyl)-5-amino-4-imidazolecarboxamide (R04559, EC 4.3.2.2). Catalysed by adenylosuccinate lyase: FX988_00293.
Step 10: 1-(5'-Phosphoribosyl)-5-amino-4-imidazolecarboxamide => 1-(5'-Phosphoribosyl)-5-formamido-4-imidazolecarboxamide. 10-Formyltetrahydrofolate + 1-(5'-Phosphoribosyl)-5-amino-4-imidazolecarboxamide <=> Tetrahydrofolate + 1-(5'-Phosphoribosyl)-5-formamido-4-imidazolecarboxamide (R04560, EC 2.1.2.3). Catalysed by phosphoribosylaminoimidazolecarboxamide formyltransferase / IMP cyclohydrolase: FX988_02439.
Step 11: 1-(5'-Phosphoribosyl)-5-formamido-4-imidazolecarboxamide <=> IMP. IMP + H2O <=> 1-(5'-Phosphoribosyl)-5-formamido-4-imidazolecarboxamide (R01127, EC 3.5.4.10). Catalysed by phosphoribosylaminoimidazolecarboxamide formyltransferase / IMP cyclohydrolase: FX988_02439.

Adenine ribonucleotide degradation, AMP => Urate (module M00958, complete in this genome)
Step 1: AMP => IMP. Reaction R00181. No gene is listed for this step.
Step 2: IMP => Inosine. IMP + H2O <=> Inosine + Orthophosphate (R01126, EC 3.1.3.5, 3.1.3.-). Catalysed by 5'/3'-nucleotidase: FX988_03050; 5'-nucleotidase / UDP-sugar diphosphatase: FX988_03360; GMP/IMP 5'-nucleotidase: FX988_02755.
Step 3: From the substrate of step 1: AMP => Adenosine. AMP + H2O <=> Adenosine + Orthophosphate (R00183, EC 3.1.3.5). Catalysed by 5'/3'-nucleotidase: FX988_03050; 5'-nucleotidase / UDP-sugar diphosphatase: FX988_03360.
Step 4: Adenosine => Inosine. Adenosine + H2O <=> Inosine + Ammonia (R01560, EC 3.5.4.4). Catalysed by adenosine deaminase: FX988_00348; purine-nucleoside/S-methyl-5'-thioadenosine phosphorylase / adenosine deaminase: FX988_01367.
Step 5: Inosine <=> Hypoxanthine. Inosine + Orthophosphate <=> Hypoxanthine + alpha-D-Ribose 1-phosphate (R01863, EC 2.4.2.1). Catalysed by purine-nucleoside/S-methyl-5'-thioadenosine phosphorylase / adenosine deaminase: FX988_01367; purine/pyrimidine-nucleoside phosphorylase: FX988_01086.
Step 6: Hypoxanthine => Xanthine. Hypoxanthine + NAD+ + H2O <=> Xanthine + NADH + H+ (R01768, EC 1.17.1.4). Catalysed by xanthine dehydrogenase small subunit: FX988_00252; xanthine dehydrogenase large subunit: FX988_00251.
Step 7: Xanthine => Urate. Xanthine + NAD+ + H2O <=> Urate + NADH + H+ (R02103, EC 1.17.1.4). Catalysed by xanthine dehydrogenase small subunit: FX988_00252; xanthine dehydrogenase large subunit: FX988_00251.

Guanine ribonucleotide biosynthesis, IMP => GDP,GTP (module M00050, complete in this genome)
Step 1: IMP => Xanthosine 5'-phosphate. IMP + NAD+ + H2O <=> Xanthosine 5'-phosphate + NADH + H+ (R01130, EC 1.1.1.205). Catalysed by IMP dehydrogenase: FX988_03792.
Step 2: Xanthosine 5'-phosphate => GMP. ATP + Xanthosine 5'-phosphate + Ammonia <=> AMP + Diphosphate + GMP (R01230, EC 6.3.5.2). Catalysed by GMP synthase (glutamine-hydrolysing): FX988_03793. Alternatively: ATP + Xanthosine 5'-phosphate + L-Glutamine + H2O <=> AMP + Diphosphate + GMP + L-Glutamate (R01231, EC 6.3.5.2). Catalysed by GMP synthase (glutamine-hydrolysing): FX988_03793.
Step 3: GMP <=> GDP. ATP + GMP <=> ADP + GDP (R00332, EC 2.7.4.8). Catalysed by guanylate kinase: FX988_02229.
Step 4: GDP <=> GTP. ATP + GDP <=> ADP + GTP (R00330, EC 2.7.4.6). Catalysed by nucleoside-diphosphate kinase: FX988_03782.

Adenine ribonucleotide biosynthesis, IMP => ADP,ATP (module M00049, complete in this genome)
Step 1: IMP => N6-(1,2-Dicarboxyethyl)-AMP. GTP + IMP + L-Aspartate <=> GDP + Orthophosphate + N6-(1,2-Dicarboxyethyl)-AMP (R01135, EC 6.3.4.4). Catalysed by adenylosuccinate synthase: FX988_02493.
Step 2: N6-(1,2-Dicarboxyethyl)-AMP => AMP. N6-(1,2-Dicarboxyethyl)-AMP <=> Fumarate + AMP (R01083, EC 4.3.2.2). Catalysed by adenylosuccinate lyase: FX988_00293.
Step 3: AMP <=> ADP. ATP + AMP <=> 2 ADP (R00127, EC 2.7.4.3). Catalysed by adenylate kinase: FX988_04027.
Step 4: ADP <=> ATP. ATP + NDP <=> ADP + Nucleoside triphosphate (R00331, EC 2.7.4.6). Catalysed by nucleoside-diphosphate kinase: FX988_03782.

Deoxyribonucleotide biosynthesis, ADP/GDP/CDP/UDP => dATP/dGTP/dCTP/dUTP (module M00053, complete in this genome)
Step 1: ADP => dADP. dADP + Thioredoxin disulfide + H2O <=> Thioredoxin + ADP (R02017, EC 1.17.4.1). Catalysed by ribonucleoside-diphosphate reductase alpha chain: FX988_00827; ribonucleoside-diphosphate reductase beta chain: FX988_00828.
Step 2: dADP <=> dATP. ATP + dADP <=> ADP + dATP (R01137, EC 2.7.4.6). Catalysed by nucleoside-diphosphate kinase: FX988_03782.
Step 3: New starting compound: GDP => dGDP. dGDP + Thioredoxin disulfide + H2O <=> GDP + Thioredoxin (R02019, EC 1.17.4.1). Catalysed by ribonucleoside-diphosphate reductase alpha chain: FX988_00827; ribonucleoside-diphosphate reductase beta chain: FX988_00828.
Step 4: dGDP <=> dGTP. ATP + dGDP <=> ADP + dGTP (R01857, EC 2.7.4.6). Catalysed by nucleoside-diphosphate kinase: FX988_03782.
Step 5: New starting compound: CDP => dCDP. dCDP + Thioredoxin disulfide + H2O <=> Thioredoxin + CDP (R02024, EC 1.17.4.1). Catalysed by ribonucleoside-diphosphate reductase alpha chain: FX988_00827; ribonucleoside-diphosphate reductase beta chain: FX988_00828.
Step 6: dCDP => dCTP. ATP + dCDP <=> ADP + dCTP (R02326, EC 2.7.4.6). Catalysed by nucleoside-diphosphate kinase: FX988_03782.
Step 7: New starting compound: UDP => dUDP. dUDP + Thioredoxin disulfide + H2O <=> Thioredoxin + UDP (R02018, EC 1.17.4.1). Catalysed by ribonucleoside-diphosphate reductase alpha chain: FX988_00827; ribonucleoside-diphosphate reductase beta chain: FX988_00828.
Step 8: dUDP => dUTP. ATP + dUDP <=> ADP + dUTP (R02331, EC 2.7.4.6). Catalysed by nucleoside-diphosphate kinase: FX988_03782.

Guanine ribonucleotide degradation, GMP => Urate (module M00959, complete in this genome)
Step 1: GMP => Guanosine. GMP + H2O <=> Guanosine + Orthophosphate (R01227, EC 3.1.3.5, 3.1.3.-). Catalysed by 5'/3'-nucleotidase: FX988_03050; 5'-nucleotidase / UDP-sugar diphosphatase: FX988_03360; GMP/IMP 5'-nucleotidase: FX988_02755.
Step 2: Guanosine <=> Guanine. Guanosine + Orthophosphate <=> Guanine + alpha-D-Ribose 1-phosphate (R02147, EC 2.4.2.1). Catalysed by purine-nucleoside/S-methyl-5'-thioadenosine phosphorylase / adenosine deaminase: FX988_01367; purine/pyrimidine-nucleoside phosphorylase: FX988_01086.
Step 3: Guanine => Xanthine. Guanine + H2O <=> Xanthine + Ammonia (R01676, EC 3.5.4.3). Catalysed by guanine deaminase: FX988_00247.
Step 4: Xanthine => Urate. Reaction R02103 (FX988_00252, FX988_00251), as in step 7 of module M00958.

Purine degradation, xanthine => urea (module M00546, partly present)
Step 1: Xanthine => Urate. Reaction R02103 (FX988_00252, FX988_00251), as in step 7 of module M00958.
Step 2: Urate => 5-Hydroxyisourate. Reaction R02106 or R09514. No gene is listed for this step.
Step 3: 5-Hydroxyisourate => 5-Hydroxy-2-oxo-4-ureido-2,5-dihydro-1H-imidazole-5-carboxylate. 5-Hydroxyisourate + H2O <=> 5-Hydroxy-2-oxo-4-ureido-2,5-dihydro-1H-imidazole-5-carboxylate (R06601, EC 3.5.2.17). Catalysed by 5-hydroxyisourate hydrolase: FX988_00248.
Step 4: 5-Hydroxy-2-oxo-4-ureido-2,5-dihydro-1H-imidazole-5-carboxylate => (S)-Allantoin. 5-Hydroxy-2-oxo-4-ureido-2,5-dihydro-1H-imidazole-5-carboxylate <=> (S)-Allantoin + CO2 (R06604, EC 4.1.1.97). Catalysed by 2-oxo-4-hydroxy-4-carboxy-5-ureidoimidazoline decarboxylase: FX988_00249.
Step 5: (S)-Allantoin <=> Allantoate. (S)-Allantoin + H2O <=> Allantoate (R02425, EC 3.5.2.5). Catalysed by allantoinase: FX988_00254.
Step 6: Allantoate <=> Urea. Reaction R02422. No gene is listed for this step.

Further reactions
  D-Ribose 5-phosphate => 5-Phospho-alpha-D-ribose 1-diphosphate. ATP + D-Ribose 5-phosphate <=> AMP + 5-Phospho-alpha-D-ribose 1-diphosphate (R01049, EC 2.7.6.1). Catalysed by ribose-phosphate pyrophosphokinase: FX988_00019.
  1-(5'-Phosphoribosyl)-5-amino-4-imidazolecarboxamide <=> 5-Amino-4-imidazolecarboxyamide. 1-(5'-Phosphoribosyl)-5-amino-4-imidazolecarboxamide + Diphosphate <=> 5-Amino-4-imidazolecarboxyamide + 5-Phospho-alpha-D-ribose 1-diphosphate (R04378, EC 2.4.2.7). Catalysed by adenine phosphoribosyltransferase: FX988_04021.
  AMP => Adenine. AMP + H2O <=> Adenine + D-Ribose 5-phosphate (R00182, EC 3.2.2.4). Catalysed by pyrimidine/purine-5'-nucleotide nucleosidase: FX988_03715.
  Adenine => Hypoxanthine. Adenine + H2O <=> Hypoxanthine + Ammonia (R01244, EC 3.5.4.2). Catalysed by adenine deaminase: FX988_00256, FX988_00284.
  dAMP <=> dADP. ATP + dAMP <=> ADP + dADP (R01547, EC 2.7.4.3). Catalysed by adenylate kinase: FX988_04027.
  dAMP <=> Deoxyadenosine. dAMP + H2O <=> Deoxyadenosine + Orthophosphate (R02088, EC 3.1.3.5, 3.1.3.89). Catalysed by 5'/3'-nucleotidase: FX988_03050; 5'-deoxynucleotidase: FX988_00535; 5'-nucleotidase / UDP-sugar diphosphatase: FX988_03360.
  Deoxyadenosine => Deoxyinosine. Deoxyadenosine + H2O <=> Deoxyinosine + Ammonia (R02556, EC 3.5.4.4). Catalysed by adenosine deaminase: FX988_00348.
  AMP <=> Adenine. AMP + Diphosphate <=> Adenine + 5-Phospho-alpha-D-ribose 1-diphosphate (R00190, EC 2.4.2.7). Catalysed by adenine phosphoribosyltransferase: FX988_04021.
  Adenosine <=> Adenine. Adenosine + Orthophosphate <=> Adenine + alpha-D-Ribose 1-phosphate (R01561, EC 2.4.2.1). Catalysed by purine-nucleoside/S-methyl-5'-thioadenosine phosphorylase / adenosine deaminase: FX988_01367; purine/pyrimidine-nucleoside phosphorylase: FX988_01086.
  Xanthosine 5'-phosphate => Xanthosine. Xanthosine 5'-phosphate + H2O <=> Xanthosine + Orthophosphate (R02719, EC 3.1.3.5). Catalysed by 5'/3'-nucleotidase: FX988_03050; 5'-nucleotidase / UDP-sugar diphosphatase: FX988_03360.
  Xanthosine <=> Xanthine. Xanthosine + Orthophosphate <=> Xanthine + alpha-D-Ribose 1-phosphate (R02297, EC 2.4.2.1). Catalysed by purine/pyrimidine-nucleoside phosphorylase: FX988_01086.
  Allantoate => (S)-Ureidoglycine. Allantoate + H2O <=> (S)-Ureidoglycine + Ammonia + CO2 (R02423, EC 3.5.3.9). Catalysed by allantoate deiminase: FX988_00517.
  Oxamate => Oxalate + Ammonia. Oxamate + H2O <=> Oxalate + Ammonia (R11617, EC 3.5.1.126). Catalysed by oxamate amidohydrolase: FX988_00514.
  (S)-Ureidoglycine => Glycine + Oxalureate. (S)-Ureidoglycine + Glyoxylate <=> Glycine + Oxalureate (R10908, EC 2.6.1.112). Catalysed by (S)-ureidoglycine---glyoxylate transaminase: FX988_00516.
  P1,P4-Bis(5'-adenosyl)tetraphosphate => ADP. P1,P4-Bis(5'-adenosyl)tetraphosphate + H2O <=> 2 ADP (R00125, EC 3.6.1.41). Catalysed by bis(5'-nucleosyl)-tetraphosphatase (symmetrical): FX988_03507.
  ATP => AMP. ATP + H2O <=> AMP + Diphosphate (R00087, EC 3.6.1.9). Catalysed by nucleoside triphosphate diphosphatase: FX988_03208.
  ATP => 3',5'-Cyclic AMP. ATP <=> 3',5'-Cyclic AMP + Diphosphate (R00089, EC 4.6.1.1). Catalysed by adenylate cyclase: FX988_02083, FX988_00292.
  3',5'-Cyclic AMP => AMP. 3',5'-Cyclic AMP + H2O <=> AMP (R00191, EC 3.1.4.53). Catalysed by 3',5'-cyclic-AMP phosphodiesterase: FX988_02150.
  dGTP => dGMP. dGTP + H2O <=> dGMP + Diphosphate (R01855, EC 3.6.1.-). Catalysed by XTP/dITP diphosphohydrolase: FX988_03642.
  dGMP <=> Deoxyguanosine. dGMP + H2O <=> Deoxyguanosine + Orthophosphate (R01968, EC 3.1.3.5, 3.1.3.89). Catalysed by 5'/3'-nucleotidase: FX988_03050; 5'-deoxynucleotidase: FX988_00535; 5'-nucleotidase / UDP-sugar diphosphatase: FX988_03360.
  dGMP <=> dGDP. ATP + dGMP <=> ADP + dGDP (R02090, EC 2.7.4.8). Catalysed by guanylate kinase: FX988_02229.
  N6-Succino-2-amino-2'-deoxyadenylate => dZMP. N6-Succino-2-amino-2'-deoxyadenylate <=> dZMP + Fumarate (R12851, EC 4.3.2.2). Catalysed by adenylosuccinate lyase: FX988_00293.
  dZMP => dZDP. dZMP + ATP <=> dZDP + ADP (R12852, EC 2.7.4.8). Catalysed by guanylate kinase: FX988_02229.
  dZDP => dZTP. dZDP + ATP <=> dZTP + ADP (R12853, EC 2.7.4.6). Catalysed by nucleoside-diphosphate kinase: FX988_03782.
  dGTP => Deoxyguanosine. dGTP + H2O <=> Deoxyguanosine + Triphosphate (R01856, EC 3.1.5.1). Catalysed by dGTPase: FX988_03115, FX988_00538.
  GTP => GMP. GTP + H2O <=> GMP + Diphosphate (R00426, EC 3.6.1.9). Catalysed by nucleoside triphosphate diphosphatase: FX988_03208.
  GTP => Guanosine 3'-diphosphate 5'-triphosphate. ATP + GTP <=> AMP + Guanosine 3'-diphosphate 5'-triphosphate (R00429, EC 2.7.6.5). Catalysed by GTP pyrophosphokinase: FX988_03207; GTP diphosphokinase / guanosine-3',5'-bis(diphosphate) 3'-diphosphatase: FX988_02227.
  Guanosine 3'-diphosphate 5'-triphosphate <=> Guanosine 3',5'-bis(diphosphate). Guanosine 3'-diphosphate 5'-triphosphate + H2O <=> Guanosine 3',5'-bis(diphosphate) + Orthophosphate (R03409, EC 3.6.1.11, 3.6.1.40). Catalysed by exopolyphosphatase / guanosine-5'-triphosphate,3'-diphosphate pyrophosphatase: FX988_03607, FX988_02826.
  Guanosine 3',5'-bis(diphosphate) <=> GDP. Guanosine 3',5'-bis(diphosphate) + H2O <=> GDP + Diphosphate (R00336, EC 3.1.7.2). Catalysed by GTP diphosphokinase / guanosine-3',5'-bis(diphosphate) 3'-diphosphatase: FX988_02227.
  GTP => 3',5'-Cyclic GMP. GTP <=> 3',5'-Cyclic GMP + Diphosphate (R00434, EC 4.6.1.1). Catalysed by adenylate cyclase: FX988_02083, FX988_00292.
  ITP => IDP. ITP + H2O <=> IDP + Orthophosphate (R00719, EC 3.6.1.73). Catalysed by inosine/xanthosine triphosphatase: FX988_03017.
  IDP <=> ITP. ATP + IDP <=> ADP + ITP (R00722, EC 2.7.4.6). Catalysed by nucleoside-diphosphate kinase: FX988_03782.
  ITP => IMP. ITP + H2O <=> IMP + Diphosphate (R00720, EC 3.6.1.66). Catalysed by XTP/dITP diphosphohydrolase: FX988_03642; nucleoside triphosphate diphosphatase: FX988_03208.
  ADP-ribose => D-Ribose 5-phosphate. ADP-ribose + H2O <=> AMP + D-Ribose 5-phosphate (R01054, EC 3.6.1.13, 3.6.1.-). Catalysed by ADP-ribose diphosphatase: FX988_02152, FX988_01112; ADP compounds hydrolase: FX988_02754.
  alpha-D-Ribose 1-phosphate <=> D-Ribose 5-phosphate (R01057, EC 5.4.2.2). Catalysed by phosphoglucomutase: FX988_00372.
  XTP => Xanthosine 5'-phosphate. XTP + H2O <=> Xanthosine 5'-phosphate + Diphosphate (R02720, EC 3.6.1.66). Catalysed by XTP/dITP diphosphohydrolase: FX988_03642.
  dIDP <=> dITP. ATP + dIDP <=> ADP + dITP (R03530, EC 2.7.4.6). Catalysed by nucleoside-diphosphate kinase: FX988_03782.
  dITP => 2'-Deoxyinosine 5'-phosphate. dITP + H2O <=> 2'-Deoxyinosine 5'-phosphate + Diphosphate (R03531, EC 3.6.1.66). Catalysed by XTP/dITP diphosphohydrolase: FX988_03642.
  3'-AMP => Adenosine. 3'-AMP + H2O <=> Adenosine + Orthophosphate (R01562, EC 3.1.3.6). Catalysed by 5'/3'-nucleotidase: FX988_03050.
  Guanosine 3'-phosphate => Guanosine. Guanosine 3'-phosphate + H2O <=> Guanosine + Orthophosphate (R02148, EC 3.1.3.6). Catalysed by 5'/3'-nucleotidase: FX988_03050.
  Sulfate => Adenylyl sulfate. ATP + Sulfate <=> Diphosphate + Adenylyl sulfate (R00529, EC 2.7.7.4). Catalysed by sulfate adenylyltransferase subunit 1: FX988_00985; sulfate adenylyltransferase subunit 2: FX988_00982.
  Adenylyl sulfate => 3'-Phosphoadenylyl sulfate. ATP + Adenylyl sulfate <=> ADP + 3'-Phosphoadenylyl sulfate (R00509, EC 2.7.1.25). Catalysed by adenylylsulfate kinase: FX988_00983.

Modules complete in this genome
  De novo purine biosynthesis, PRPP + glutamine => IMP (M00048)
  Adenine ribonucleotide biosynthesis, IMP => ADP,ATP (M00049)
  Guanine ribonucleotide biosynthesis, IMP => GDP,GTP (M00050)
  Deoxyribonucleotide biosynthesis, ADP/GDP/CDP/UDP => dATP/dGTP/dCTP/dUTP (M00053)
  PRPP biosynthesis, ribose-5P => PRPP (M00005)
  Guanine ribonucleotide degradation, GMP => Urate (M00959)
  Adenine ribonucleotide degradation, AMP => Urate (M00958)
